# Protein biosynthesis > organelle machinery > plastidial ribosome > small ribosomal subunit proteome > component psRPS13 or mtRPS13

Organism: Cardamine hirsuta
Source: MapMan bin assignment (PLAZA 5.0)

Genes assigned to this bin (2):
- CARHR199010
- CARHR071260

Identifier: 17.7.2.2.13
Parent bin: Protein biosynthesis > organelle machinery > plastidial ribosome > small ribosomal subunit proteome
